Organism: Pseudanabaena biceps PCC 7429. Proteins placed by automatic annotation (unreviewed entries).

Sub-pathway: lipid IV(A) from (3R)-3-hydroxytetradecanoyl-[acyl-carrier-protein] and UDP-N-acetyl-alpha-D-glucosamine
Step 2 of 6: UDP-3-O-acyl-N-acetylglucosamine deacetylase (EC 3.5.1.108). Genes: lpxC (Pse7429DRAFT_0524, L8N2I9)
  a UDP-3-O-[(3R)-3-hydroxyacyl]-N-acetyl-alpha-D-glucosamine + H2O = a UDP-3-O-[(3R)-3-hydroxyacyl]-alpha-D-glucosamine + acetate [RHEA:67816]

Pathway: lipid IV(A) biosynthesis (glycolipid biosynthesis) in Pseudanabaena biceps PCC 7429.
